Gluconeogenesis in Candidatus Heimdallarchaeota archaeon bin272

Genome GCA_020348965.1 (Asgardarchaeota); 2 of 6 orthologous groups present.

- PpsA, Phosphoenolpyruvate synthase/pyruvate phosphate dikinase (COG0574; EC 2.7.9.1;EC 2.7.9.2): JSV04_06740 (UCE14873.1, 814 aa), JSV04_09530 (UCE12425.1, 1000 aa)
- SuhB, Archaeal fructose-1,6-bisphosphatase (COG0483; EC 3.1.3.11): JSV04_01255 (UCE13817.1, 274 aa), JSV04_13845 (UCE13254.1, 267 aa)
Not found in this genome: PckA (COG1866), PckG (COG1274), Fbp (COG0158), FbpC (COG3855)
